MapMan bin: Lipid metabolism > lipid degradation > glycerol metabolism > NAD-dependent glycerol-3-phosphate dehydrogenase
Species: Anthoceros agrestis
Database: MapMan bin assignment (PLAZA 5.0)
Identifier: 5.7.4.3
Parent bin: Lipid metabolism > lipid degradation > glycerol metabolism

Genes assigned to this bin (1):
- AagrBONN_evm.TU.Sc2ySwM_117.1597
